Organism: Malus domestica
Source: MapMan bin assignment (PLAZA 5.0)

Genes assigned to this bin (2):
- MD12G1219500
- MD04G1205400

MapMan bin: Cell cycle organisation > cytokinesis > preprophase microtubule organization > mitosis division plane protein (TAN1)
Identifier: 13.4.1.3
Parent bin: Cell cycle organisation > cytokinesis > preprophase microtubule organization
